A KEGG organism pathway
Organism: Capillimicrobium parvum (Prokaryotes > Bacteria > Actinomycetota > Capillimicrobium)
Derived from the reference map by orthology, which does not show that the pathway is active here.

Reactions:
L-Aspartate => 4-Phospho-L-aspartate. ATP + L-Aspartate <=> ADP + 4-Phospho-L-aspartate (R00480, EC 2.7.2.4). Catalysed by aspartate kinase: ask (DSM104329_00932).
Sulfate => Adenylyl sulfate. ATP + Sulfate <=> Diphosphate + Adenylyl sulfate (R00529, EC 2.7.7.4). Catalysed by bifunctional enzyme CysN/CysC: cysNC (DSM104329_05310); sulfate adenylyltransferase subunit 2: cysD (DSM104329_05309).
Pyruvate + L-Aspartate 4-semialdehyde => (2S,4S)-4-Hydroxy-2,3,4,5-tetrahydrodipicolinate. L-Aspartate 4-semialdehyde + Pyruvate <=> (2S,4S)-4-Hydroxy-2,3,4,5-tetrahydrodipicolinate + H2O (R10147, EC 4.3.3.7). Catalysed by 4-hydroxy-tetrahydrodipicolinate synthase: dapA_1 (DSM104329_01675), dapA_2 (DSM104329_03129).
(2S,4S)-4-Hydroxy-2,3,4,5-tetrahydrodipicolinate => 2,3,4,5-Tetrahydrodipicolinate. 2,3,4,5-Tetrahydrodipicolinate + NAD+ + H2O <=> (2S,4S)-4-Hydroxy-2,3,4,5-tetrahydrodipicolinate + NADH + H+ (R04198, EC 1.17.1.8). Catalysed by 4-hydroxy-tetrahydrodipicolinate reductase: dapB (DSM104329_03135).
(2S,4S)-4-Hydroxy-2,3,4,5-tetrahydrodipicolinate => 2,3,4,5-Tetrahydrodipicolinate. 2,3,4,5-Tetrahydrodipicolinate + NADP+ + H2O <=> (2S,4S)-4-Hydroxy-2,3,4,5-tetrahydrodipicolinate + NADPH + H+ (R04199, EC 1.17.1.8). Catalysed by 4-hydroxy-tetrahydrodipicolinate reductase: dapB.
(S)-4-Hydroxymandelate => 4-Hydroxyphenylglyoxylate. (S)-4-Hydroxymandelate + Oxygen <=> 4-Hydroxyphenylglyoxylate + Hydrogen peroxide (R06633, EC 1.1.3.46). Catalysed by 4-hydroxymandelate oxidase: hmo_2 (DSM104329_02733).

Other genes on the map:
asd (DSM104329_00933): Aspartate-semialdehyde dehydrogenase [K00133; EC 1.2.1.11]

The pathway described above: Monobactam biosynthesis - Capillimicrobium parvum
KEGG pathway sbae00261
Class: Metabolism > Biosynthesis of other secondary metabolites

Monobactams are beta-lactam antibiotics containing a monocyclic beta-lactam nucleus, which is structurally different from penicillin and cephalosporin core structures with another fused ring. This diagram shows biosynthesis of nocardicin A, a naturally occurring monobactam, via the pentapeptide formed by condensation of L-4-hydroxyphenylglycine (L-pHPG), L-arginine and L-serine. Other naturally occurring monobactams are also shown but the biosynthetic pathway is not yet fully characterized. Sulfazecin and other 3-aminomonobactamic acid derivatives are derived from serine or threonine, and tabtoxinine-beta-lactam is a phytotoxin. Aztreonam, a synthetic monobactam originally isolated as SQ 26,180 from Chromobacterium violaceum, is the first clinically used monobactam.
